Phosphatidylinositol phosphate biosynthesis in Corynebacterium tapiri

Class: Phospholipid metabolism. Proteins placed by automatic annotation (unreviewed entries).

Member. Genes: FHE74_05215 (A0A5C4U3L4)
  1,2-di-(9Z-octadecenoyl)-sn-glycero-3-cytidine-5'-diphosphate + 1D-myo-inositol 3-phosphate = 1,2-di-(9Z-octadecenoyl)-sn-glycero-3-phospho-(1D-myo-inositol-3-phosphate) + CMP + H(+) [RHEA:61216]
  a CDP-1,2-diacyl-sn-glycerol + 1D-myo-inositol 3-phosphate = a 1,2-diacyl-sn-glycero-3-phospho-(1D-myo-inositol-3-phosphate) + CMP + H(+) [RHEA:60504]
